Galactose metabolism in Candidatus Azobacteroides pseudotrichonymphae genomovar. CFP2

Class: Carbohydrate metabolism. Proteins placed by automatic annotation (unreviewed entries).

Member: UDP-glucose 4-epimerase (EC 5.1.3.2). Genes: CFPG_522 (B6YRG3)
  UDP-alpha-D-glucose = UDP-alpha-D-galactose [RHEA:22168]
